Taurine biosynthesis in Trachymyrmex cornetzi

Class: Organosulfur biosynthesis. Proteins placed by automatic annotation (unreviewed entries).

Sub-pathway: hypotaurine from L-cysteine
Step 1 of 2: cysteine dioxygenase (EC 1.13.11.20). Genes: ALC57_16536 (A0A195DEJ5)
  L-cysteine + O2 = 3-sulfino-L-alanine + H(+) [RHEA:20441]
